Organism: Solanum tuberosum
Source: MapMan bin assignment (PLAZA 5.0)

Geranyl synthase complex (3):
- LOC102598437 (heterodimeric geranylgeranyl pyrophosphate synthase small subunit, chloroplastic-like)
- LOC102580697 (geranylgeranyl pyrophosphate synthase, chloroplastic-like)
- LOC102589012 (geranylgeranyl pyrophosphate synthase, chloroplastic-like)

Farnesyl synthase (3):
- LOC102578229 (farnesyl pyrophosphate synthase 1, mitochondrial-like)
- LOC102599350 (farnesyl pyrophosphate synthase 1-like)
- LOC102605652 (farnesyl pyrophosphate synthase 1-like)

Synthase (6):
LOC102580033, LOC102580359, LOC102580697, LOC102587251, LOC102589012, LOC102598437

MapMan bin: Secondary metabolism > terpenoids > isoprenyl diphosphate biosynthesis
Identifier: 9.1.3
Parent bin: Secondary metabolism > terpenoids
Child terms with annotated genes: Secondary metabolism > terpenoids > isoprenyl diphosphate biosynthesis > geranyl diphosphate synthase complex (3); Secondary metabolism > terpenoids > isoprenyl diphosphate biosynthesis > farnesyl diphosphate synthase (3); Secondary metabolism > terpenoids > isoprenyl diphosphate biosynthesis > isoprenyl diphosphate synthase (IDS) (6)
